cholesterol biosynthesis II (via 24,25-dihydrolanosterol) in Microchloropsis gaditana
Subsystem of 16bestgem Nannochloropsis gaditana, a genome-scale metabolic model of Microchloropsis gaditana. It holds 8 reactions and 12 genes.

reaction | equation | compartment | EC | gene rule | PMID
1.14.21.6-RXN: 5alpha-cholest-7-en-3beta-ol, NADH:oxygen 5-oxidoreductase | lathosterol + 2 a ferrocytochrome b5 + dioxygen + 2 H+ -> 7-dehydrocholesterol + 2 a ferricytochrome b5 + 2 H2O | cytosol | - | (Naga_100461g3) or (Naga_100017g62) | -
RXN66-323: 7-dehydrocholesterol reductase | 7-dehydrocholesterol + NADPH + H+ -> cholesterol + NADP+ | cytosol | - | (Naga_100033g29) or (Naga_100023g24) | -
RXN-13710: 4α-methyl-cholesta-8-enol 4- monooxygenase | 4α-methyl-5α-cholesta-8-en-3-ol + 3 dioxygen + 6 a ferrocytochrome b5 + 5 H+ -> 4α-carboxy-5α-cholesta-8-en-3β-ol + 6 a ferricytochrome b5 + 4 H2O | cytosol | - | Naga_100030g32 | -
RXN66-10: lanosterol delta24-reductase | lanosterol + NADPH + H+ -> 24,25-dihydrolanosterol + NADP+ | cytosol | - | (Naga_100003g72 and Naga_100012g52) or (Naga_101074g2) or (Naga_100095g1) | -
RXN-13707: 24,25-dihydrolanosterol 14-demethylase | 24,25-dihydrolanosterol + 3 dioxygen + 3 a reduced [NADPH-hemoprotein reductase] -> 4,4-dimethyl-5-α-cholesta-8,14-dien-3-β-ol + formate + 4 H2O + 3 an oxidized [NADPH-hemoprotein reductase] + H+ | cytosol | - | Naga_100403g3 | -
RXN66-14 | H+ + 4,4-dimethyl-5-α-cholesta-8,14-dien-3-β-ol + NADPH -> 4,4-dimethyl-5α-cholesta-8-en-3β-ol + NADP+ | cytosol | - | Naga_100010g9 | -
RXN-13711 | 4,4-dimethyl-5α-cholesta-8-en-3β-ol + 3 dioxygen + 6 a ferrocytochrome b5 + 5 H+ -> 4α-carboxy-4β-methyl-5α-cholesta-8-en-3β-ol + 6 a ferricytochrome b5 + 4 H2O | cytosol | - | Naga_100030g32 | -
RXN66-25: 5alpha-Cholest-7-en-3beta-ol delta7-delta8-isomerase | lathosterol <-> zymostenol | cytosol | - | Naga_100127g13 | -

Genes: Naga_100461g3, Naga_100017g62, Naga_100403g3, Naga_100030g32, Naga_100003g72, Naga_100012g52, Naga_101074g2, Naga_100095g1, Naga_100010g9, Naga_100127g13, Naga_100033g29, Naga_100023g24